7-cyano-7-deazaguanine biosynthesis in Roseivirga pacifica

Class: Purine metabolism. Proteins placed by automatic annotation (unreviewed entries).

Member: 6-carboxytetrahydropterin synthase (EC 4.1.2.50). Genes: SAMN05216290_0014 (A0A1I0M3M0), SAMN05216290_3139 (A0A1I0R693)
  7,8-dihydroneopterin 3'-triphosphate + H2O = 6-carboxy-5,6,7,8-tetrahydropterin + triphosphate + acetaldehyde + 2 H(+) [RHEA:27966]
Member: 7-carboxy-7-deazaguanine synthase (EC 4.3.99.3). Genes: queE (SAMN05216290_0102, A0A1I0M781)
  6-carboxy-5,6,7,8-tetrahydropterin + H(+) = 7-carboxy-7-carbaguanine + NH4(+) [RHEA:27974]
